Pyruvate oxidation in Eubacterium callanderi KIST612

Genome GCF_000152245.2 (Clostridia); 8 of 10 orthologous groups present.

- AcoB, Pyruvate/2-oxoglutarate/acetoin dehydrogenase complex, dehydrogenase (E1) component, beta subunit (COG0022; EC 1.2.4.1): ELI_RS04935 (WP_013379432.1, 331 aa)
- AceF, Pyruvate/2-oxoglutarate dehydrogenase complex, dihydrolipoamide acyltransferase (E2) component (COG0508; EC 2.3.1.12): ELI_RS06065 (WP_013379689.1, 97 aa), ELI_RS20630 (WP_013379433.1, 625 aa)
- PorA, Pyruvate:ferredoxin oxidoreductase or related 2-oxoacid:ferredoxin oxidoreductase, alpha subunit (COG0674; EC 1.2.7.1): ELI_RS01210 (WP_013378620.1, 394 aa), ELI_RS03475 (WP_013379127.1, 557 aa), ELI_RS06695 (WP_013379834.1, 1178 aa), ELI_RS12220 (WP_041689890.1, 393 aa), ELI_RS15465 (WP_013381721.1, 355 aa)
- PorB, Pyruvate:ferredoxin oxidoreductase or related 2-oxoacid:ferredoxin oxidoreductase, beta subunit (COG1013; EC 1.2.7.1): ELI_RS01215 (WP_013378621.1, 296 aa), ELI_RS03470 (WP_013379126.1, 281 aa), ELI_RS06695 (WP_013379834.1, 1178 aa), ELI_RS12215 (WP_013381088.1, 310 aa), ELI_RS15460 (WP_013381720.1, 250 aa)
- PorG, Pyruvate:ferredoxin oxidoreductase or related 2-oxoacid:ferredoxin oxidoreductase, gamma subunit (COG1014; EC 1.2.7.1): ELI_RS03475 (WP_013379127.1, 557 aa), ELI_RS06695 (WP_013379834.1, 1178 aa), ELI_RS08935 (WP_013380357.1, 191 aa), ELI_RS12230 (WP_013381091.1, 190 aa), ELI_RS15455 (WP_013381719.1, 183 aa), ELI_RS22235 (WP_013378618.1, 182 aa)
- AcoA, TPP-dependent pyruvate or acetoin dehydrogenase subunit alpha (COG1071; EC 1.2.4.1): ELI_RS04930 (WP_038352015.1, 319 aa)
- PorD, Pyruvate:ferredoxin oxidoreductase or related 2-oxoacid:ferredoxin oxidoreductase, delta subunit (COG1144; EC 1.2.7.1): ELI_RS12225 (WP_013381090.1, 100 aa), ELI_RS22240 (WP_013378619.1, 100 aa)
- PflD, Pyruvate-formate lyase (COG1882; EC 2.3.1.54): ELI_RS10900 (WP_013380796.1, 794 aa)
Not found in this genome: AceE (COG2609), PDC1 (COG3961)
